One subsystem of 293424.15 (emmamglass/bacterialvaginosis_interactions), a genome-scale metabolic model of uncultured Gardnerella sp.: 4 reactions and 3 genes.
The model file names no subsystems; reactions are grouped by the subsystem or pathway that their identifiers have in BiGG, VMH, KEGG or MetaCyc, so a group may be only a fragment of its pathway.
Gene identifiers with a prefix, such as gva:HMPREF0424_1133, appear to be sequence matches in KEGG and can belong to other species.

reaction | equation | compartment | EC | gene rule | PMID
6-Methylthiopurine 5'-Monophosphate Ribonucleotide:Diphosphate Phospho-D-Ribosyltransferase | 6-Methylmercaptopurine + PRPP <=> 6-Methylthioinosine-5'-monophosphate + PPi + H+ | cytosol | 2.4.2.8 | gva:HMPREF0424_1133 | -
6-Thioinosine 5'-Monophosphate:Diphosphate Phospho-D-Ribosyltransferase | Mercaptopurine + PRPP <=> 6-Thioinosine 5'-monophosphate + PPi + H+ | cytosol | 2.4.2.8 | gva:HMPREF0424_1133 | -
6-thioinosine 5'-monophosphate:NAD+ oxidoreductase | H2O + NAD + 6-Thioinosine 5'-monophosphate <=> 6-Thioxanthine 5'-monophosphate + NADH + H+ | cytosol | 1.1.1.205 | gvg:HMPREF0421_20943 or bed:BTURN675_524 | -
6-Thioguanosine Monophosphate:Diphosphate Phospho-D-Ribosyltransferase | Thioguanine + PRPP <=> 6-Thioguanosine monophosphate + PPi + H+ | cytosol | 2.4.2.8 | gva:HMPREF0424_1133 | -

Genes: gva:HMPREF0424_1133, gvg:HMPREF0421_20943, bed:BTURN675_524

Subsystem: Drug metabolism - other enzymes